Organism: Carica papaya
Source: PlantRegMap
Method: promoter motif matches that lie in conserved elements or pass the FunTFBS conservation filter

Targets with a functional binding site (FunTFBS) (64):
evm.TU.supercontig_10.124, evm.TU.supercontig_104.102, evm.TU.supercontig_11.15, evm.TU.supercontig_111.16, evm.TU.supercontig_1182.1, evm.TU.supercontig_124.37, evm.TU.supercontig_127.39, evm.TU.supercontig_130.53, evm.TU.supercontig_139.30, evm.TU.supercontig_14.182, evm.TU.supercontig_16.199, evm.TU.supercontig_161.41, evm.TU.supercontig_165.38, evm.TU.supercontig_183.28, evm.TU.supercontig_187.7, evm.TU.supercontig_19.221, evm.TU.supercontig_19.40, evm.TU.supercontig_193.20, evm.TU.supercontig_1938.1, evm.TU.supercontig_195.32, evm.TU.supercontig_20.183, evm.TU.supercontig_20.64, evm.TU.supercontig_244.8, evm.TU.supercontig_25.69, evm.TU.supercontig_29.91,
evm.TU.supercontig_3.392, evm.TU.supercontig_3.393, evm.TU.supercontig_327.9, evm.TU.supercontig_37.207, evm.TU.supercontig_37.28, evm.TU.supercontig_4.106, evm.TU.supercontig_44.29, evm.TU.supercontig_48.152, evm.TU.supercontig_5.51, evm.TU.supercontig_55.69, evm.TU.supercontig_55.84, evm.TU.supercontig_58.131, evm.TU.supercontig_59.40, evm.TU.supercontig_6.54, evm.TU.supercontig_6.98, evm.TU.supercontig_62.11, evm.TU.supercontig_62.140, evm.TU.supercontig_62.144, evm.TU.supercontig_62.55, evm.TU.supercontig_62.6, evm.TU.supercontig_64.91, evm.TU.supercontig_66.35, evm.TU.supercontig_66.86, evm.TU.supercontig_672.4, evm.TU.supercontig_7.126,
evm.TU.supercontig_70.120, evm.TU.supercontig_70.51, evm.TU.supercontig_72.23, evm.TU.supercontig_75.68, evm.TU.supercontig_8.213, evm.TU.supercontig_80.104, evm.TU.supercontig_80.13, evm.TU.supercontig_81.100, evm.TU.supercontig_81.109, evm.TU.supercontig_828.1, evm.TU.supercontig_9.45, evm.TU.supercontig_92.47, evm.TU.supercontig_97.6, evm.TU.supercontig_97.7

Targets with a motif in a conserved element (167):
evm.TU.supercontig_52.138, evm.TU.supercontig_8.134, evm.TU.supercontig_97.56, evm.TU.supercontig_19.135, evm.TU.supercontig_45.60, evm.TU.supercontig_184.31, evm.TU.supercontig_26.315, evm.TU.supercontig_80.94, evm.TU.supercontig_130.35, evm.TU.supercontig_64.115, evm.TU.supercontig_139.72, evm.TU.supercontig_79.30, evm.TU.supercontig_92.30, evm.TU.supercontig_21.85, evm.TU.supercontig_110.8, evm.TU.supercontig_43.85, evm.TU.supercontig_146.13, evm.TU.supercontig_97.29, evm.TU.supercontig_100.24, evm.TU.supercontig_28.31, evm.TU.supercontig_2.432, evm.TU.supercontig_7.240, evm.TU.supercontig_56.51, evm.TU.supercontig_8.100, evm.TU.supercontig_3.109,
evm.TU.supercontig_2.368, evm.TU.supercontig_65.109, evm.TU.supercontig_12.98, evm.TU.supercontig_282.14, evm.TU.supercontig_485.1, evm.TU.supercontig_95.76, evm.TU.supercontig_1.239, evm.TU.supercontig_48.147, evm.TU.supercontig_77.61, evm.TU.supercontig_106.24, evm.TU.supercontig_9.298, evm.TU.supercontig_152.28, evm.TU.supercontig_198.11, evm.TU.supercontig_882.3, evm.TU.supercontig_233.7, evm.TU.supercontig_1.222, evm.TU.supercontig_211.6, evm.TU.supercontig_104.31, evm.TU.supercontig_1.437, evm.TU.supercontig_215.4, evm.TU.supercontig_47.58, evm.TU.supercontig_21.239, evm.TU.supercontig_3.487, evm.TU.supercontig_26.148, evm.TU.supercontig_29.82,
evm.TU.supercontig_26.151, evm.TU.supercontig_2.382, evm.TU.supercontig_200.2, evm.TU.supercontig_52.115, evm.TU.supercontig_64.100, evm.TU.supercontig_3.203, evm.TU.supercontig_12.298, evm.TU.supercontig_9.123, evm.TU.supercontig_56.78, evm.TU.supercontig_70.108, evm.TU.supercontig_369.3, evm.TU.supercontig_15.10, evm.TU.supercontig_46.189, evm.TU.supercontig_53.6, evm.TU.supercontig_18.17, evm.TU.supercontig_5.247, evm.TU.supercontig_23.100, evm.TU.supercontig_557.2, evm.TU.supercontig_106.112, evm.TU.supercontig_74.90, evm.TU.supercontig_39.63, evm.TU.supercontig_59.31, evm.TU.supercontig_107.29, evm.TU.supercontig_467.1, evm.TU.supercontig_107.53,
evm.TU.supercontig_37.170, evm.TU.supercontig_92.29, evm.TU.supercontig_26.174, evm.TU.supercontig_53.66, evm.TU.supercontig_169.4, evm.TU.supercontig_64.95, evm.TU.supercontig_175.20, evm.TU.supercontig_57.84, evm.TU.supercontig_26.218, evm.TU.supercontig_41.49, evm.TU.supercontig_229.5, evm.TU.supercontig_36.89, evm.TU.supercontig_1.37, evm.TU.supercontig_179.18, evm.TU.supercontig_47.9, evm.TU.supercontig_37.97, evm.TU.supercontig_104.44, evm.TU.supercontig_19.242, evm.TU.supercontig_58.130, evm.TU.supercontig_52.112, evm.TU.supercontig_111.11, evm.TU.supercontig_171.10, evm.TU.supercontig_48.25, evm.TU.supercontig_2.231, evm.TU.supercontig_62.87,
evm.TU.supercontig_102.24, evm.TU.supercontig_132.21, evm.TU.supercontig_89.8, evm.TU.supercontig_44.85, evm.TU.supercontig_20.41, evm.TU.supercontig_21.19, evm.TU.supercontig_116.38, evm.TU.supercontig_104.49, evm.TU.supercontig_64.135, evm.TU.supercontig_92.94, evm.TU.supercontig_107.52, evm.TU.supercontig_53.65, evm.TU.supercontig_209.37, evm.TU.supercontig_112.49, evm.TU.supercontig_390.2, evm.TU.supercontig_6.323, evm.TU.supercontig_26.273, evm.TU.supercontig_4.114, evm.TU.supercontig_112.47, evm.TU.supercontig_62.81, evm.TU.supercontig_11.36, evm.TU.supercontig_92.57, evm.TU.supercontig_106.111, evm.TU.supercontig_104.7, evm.TU.supercontig_100.6,
evm.TU.supercontig_26.256, evm.TU.supercontig_56.114, evm.TU.supercontig_29.133, evm.TU.supercontig_194.13, evm.TU.supercontig_175.6, evm.TU.supercontig_19.105, evm.TU.supercontig_244.11, evm.TU.supercontig_42.88, evm.TU.supercontig_139.9, evm.TU.supercontig_171.30, evm.TU.supercontig_7.177, evm.TU.supercontig_106.3, evm.TU.supercontig_19.255, evm.TU.supercontig_75.87, evm.TU.supercontig_628.2, evm.TU.supercontig_211.8, evm.TU.supercontig_9.19, evm.TU.supercontig_124.52, evm.TU.supercontig_96.64, evm.TU.supercontig_752.2, evm.TU.supercontig_107.31, evm.TU.supercontig_6.348, evm.TU.supercontig_14.112, evm.TU.supercontig_5.272, evm.TU.supercontig_314.6,
evm.TU.supercontig_365.4, evm.TU.supercontig_81.153, evm.TU.supercontig_7.117, evm.TU.supercontig_69.15, evm.TU.supercontig_179.22, evm.TU.supercontig_1117.2, evm.TU.supercontig_83.75, evm.TU.supercontig_26.152, evm.TU.supercontig_3.152, evm.TU.supercontig_999.3, evm.TU.supercontig_132.36, evm.TU.supercontig_15.11, evm.TU.supercontig_49.39, evm.TU.supercontig_64.51, evm.TU.supercontig_728.1, evm.TU.supercontig_14.113, evm.TU.supercontig_64.68

Regulon: evm.TU.supercontig_194.18 targets
